Target: H2bc4
Organism: Rattus norvegicus (translated from human by orthology)
Identifier: A0A8I6AJS3

Regulation collected from pathway and interaction resources:
Akt1 (RAC-alpha serine/threonine-protein kinase) acts on H2bc4 [HPRD, PhosphoPoint, PhosphoSite; PMID 9973250, 23882029, 24522204]
Msl1 inhibits H2bc4 [HINT, SIGNOR; PMID 24837678, 35271311, 21726816]
Msl2 inhibits H2bc4 [HINT, SIGNOR; PMID 21726816, 24837678, 35271311]
A6KID6 activates H2bc4 [HINT, Wang; PMID 12626569, 35271311]
Stk4 acts on H2bc4 [BioGRID, HINT, dbPTM; PMID 12757711, 21572393]
Aurkb (Aurora kinase B) acts on H2bc4 [PhosphoSite; PMID 22267324]
Dyrk2 acts on H2bc4 [HPRD, PhosphoPoint; PMID 9748265]
Irf1 activates H2bc4 [SPIKE; PMID 19129219]
Signalling regulators without a cited paper, each activates H2bc4: A0A8I5ZS13, Hdac1, Hdac10, Hdac11, Hdac3, Hdac4, Hdac5, Hdac6, Hdac8, Hdac9, Mapk8, Paf1 [Wang]
Signalling regulators without a cited paper, each acts on H2bc4: Prkaca, Prkx [PhosphoSite, phosphoELM]
Pou2f1 regulates transcription of H2bc4 [FANTOM4, JASPAR, ReMap, RegNetwork, TRED, TRRUST, DoRothEA confidence B; PMID 10064132, 2007132]
A0A0G2JSI8 regulates transcription of H2bc4 [DoRothEA-reviews, HTRIdb, DoRothEA confidence A; PMID 20610535]
Foxp3 regulates transcription of H2bc4 [HTRIdb; PMID 20554955]
Myc (Myc proto-oncogene protein) induces transcription of H2bc4 [HTRI, HTRIdb, RegNetwork, TRED, DoRothEA confidence D; PMID 12747840]
Transcription factors without a cited paper, each regulates transcription of H2bc4: E2f4 [ENCODE-proximal, PAZAR, ReMap, RegNetwork, TRED, DoRothEA confidence A]
Binding partners, no direction known: A6IHE1 [HINT, HPRD; PMID 12628926, 15601853]; Brd7 [HINT, HPRD; PMID 12489984, 35271311]; H4c2; Hist1h4m; H4c16 [HINT, Wang; PMID 14578449, 33073403, 33463726, 35271311, 36991118, 37327775, 38267599, 38478295]; Hira [Lit-BM-17, MPPI; PMID 9710638]; Kpna1 [HPRD, SPIKE; PMID 11824786, 16713569]; Map4k4 [SPIKE; PMID 20936779]; Mecp2 [BioGRID, HINT; PMID 21278419, 35271311]; Nap1l4 [HINT, HPRD; PMID 35271311, 9325046]; Rad51b [HPRD, SPIKE; PMID 14595808]; Rcc1 [HINT, HPRD; PMID 20347844, 35271311, 11375490]; Sap30 [HINT, HPRD; PMID 19015240, 9651585]; Tcf20 [BioGRID, HINT; PMID 22081970, 35271311]